Aromatic Compound degradation in Lutimaribacter saemankumensis DSM 28010
Subsystem of EMBL GEMs Lutimaribacter saemankumensis DSM 28010, a genome-scale metabolic model of Lutimaribacter saemankumensis DSM 28010. It holds 5 reactions and 4 genes.
The model file names no subsystems; reactions are grouped by the subsystem or pathway that their identifiers have in BiGG, VMH, KEGG or MetaCyc, so a group may be only a fragment of its pathway.

reaction | equation | compartment | EC | gene rule | PMID
BCOALIG: Benzoate CoA ligase | ATP + CoA + 4 H+ + Benzoate -> AMP + Diphosphate + Benzoyl-CoA | cytosol | 6.2.1.25 | WP_090029420.1 | -
BSCT: Benzoylsuccinyl-CoA thiolase | CoA + 4 H+ + O-Succinylbenzoyl-CoA <-> Succinyl-CoA + Benzoyl-CoA | cytosol | - | - | -
SUCBZT1: Succinyl:benzoate CoA transferase | 4 H+ + Succinyl-CoA + Benzoate <-> Succinate + Benzoyl-CoA | cytosol | - | - | -
BCOALIG2: 4-hydroxybenzoate--coenzyme A ligase | 4-Hydroxybenzoate + ATP + CoA -> AMP + Diphosphate + 4 hydroxybenoyl CoA | cytosol | 6.2.1.27 | WP_090029420.1 | -
4HBZR: 4-hydroxybenzoylCoA reducatse | 6 H+ + 4 hydroxybenoyl CoA + Ferredoxin (reduced form 4:2) -> H2O + Benzoyl-CoA + Ferredoxin (oxidized form 4:2) | cytosol | - | WP_090026340.1 and WP_090029066.1 and WP_090029795.1 | -

Genes: WP_090026340.1, WP_090029066.1, WP_090029795.1, WP_090029420.1